One subsystem of Path2Models BMID000000140908, a genome-scale metabolic model of Vibrio sp. EJY3: 15 reactions and 24 genes.
The model assigns no subsystems; reactions are grouped by the KEGG pathway of their KEGG reaction, so a group may be only a fragment of its pathway. Arrows are two-way because the pipeline did not curate directions.

- H2O + crotonoyl-CoA(4-) ⇌ (S)-3-hydroxybutanoyl-CoA(4-) in the intracellular. (S)-3-Hydroxybutanoyl-CoA hydro-lyase (EC 4.2.1.-, 4.2.1.116, 4.2.1.17, 4.2.1.55), encoded by VEJY3_00140 or VEJY3_11375 or MetaCyc_GJV8_3778_MONOMER or MetaCyc_GJV8_3779_MONOMER or MetaCyc_GJV8_4188_MONOMER or MetaCyc_GJV8_4189_MONOMER.
- H(+) + NADH(2-) + acetoacetyl-CoA(4-) ⇌ (S)-3-hydroxybutanoyl-CoA(4-) + NAD(+) in the intracellular. (S)-3-Hydroxybutanoyl-CoA:NAD+ oxidoreductase (EC 1.1.1.157, 1.1.1.211, 1.1.1.35), encoded by VEJY3_00140 or VEJY3_11375.
- CoA + 2-oxoadipate(2-) + NAD(+) ⇌ NADH(2-) + CO(2) + glutaryl-CoA(5-) in the intracellular. 2-oxoadipate dehydrogenase complex (EC 1.2.1.52, 1.2.4.2, 1.8.1.4, 2.3.1.61), encoded by VEJY3_03855.
- dioxygen + L-tryptophan zwitterion ⇌ CO(2) + H2O + indole-3-acetamide in the intracellular. L-tryptophan:oxygen 2-oxidoreductase (decarboxylating) (EC 1.13.12.3), no gene assigned.
- H2O + indole-3-acetamide ⇌ NH4(+) + indole-3-acetate in the intracellular. Indole-3-acetamide amidohydrolase (EC 3.5.1.4), encoded by MetaCyc_GJV8_1391_MONOMER or MetaCyc_GJV8_1394_MONOMER or MetaCyc_GJV8_2054_MONOMER.
- H2O + indole-3-acetaldehyde + NAD(+) ⇌ 2 H(+) + NADH(2-) + indole-3-acetate in the intracellular. Indole-3-acetaldehyde:NAD+ oxidoreductase (EC 1.2.1.3), encoded by VEJY3_07895 or MetaCyc_GJV8_3508_MONOMER or MetaCyc_GJV8_1620_MONOMER.
- H(+) + indole-3-acetonitrile + 2 H2O ⇌ H(+) + NH4(+) + indole-3-acetate in the intracellular. 3-Indoleacetonitrile aminohydrolase (EC 3.5.5.1), encoded by MetaCyc_GJV8_3715_MONOMER.
- H2O + L-tryptophan zwitterion ⇌ NH4(+) + pyruvate + indole in the intracellular. L-tryptophan indole-lyase (deaminating; pyruvate-forming) (EC 4.1.99.1), encoded by VEJY3_23856 or MetaCyc_GJV8_4833_MONOMER.
- 2 H(+) + NADH(2-) + (5-hydroxyindol-3-yl)acetate ⇌ (5-hydroxyindol-3-yl)acetaldehyde + H2O + NAD(+) in the intracellular. 5-Hydroxyindoleacetaldehyde:NAD+ oxidoreductase (EC 1.2.1.3), encoded by VEJY3_07895 or MetaCyc_GJV8_3508_MONOMER or MetaCyc_GJV8_1620_MONOMER.
- H(+) + (5-hydroxyindol-3-yl)acetate + hydrogen peroxide ⇌ (5-hydroxyindol-3-yl)acetaldehyde + H2O + dioxygen in the intracellular. 5-hydroxyindoleacetaldehyde:oxygen oxidoreductase (EC 1.2.3.1), encoded by VEJY3_07895.
- 2 H(+) + 2 hydrogen peroxide + 2 superoxide + Cinnavalininate ⇌ 2 3-hydroxyanthranilate + 4 dioxygen in the intracellular. R02670 (EC 1.11.1.21, 1.11.1.6), encoded by VEJY3_19231 or VEJY3_20516.
- indole-3-acetamide ⇌ indole-3-acetonitrile + H2O in the intracellular. Indole-3-acetamide hydro-lyase (EC 4.2.1.84), no gene assigned.
- CoA + acetoacetyl-CoA(4-) ⇌ 2 acetyl-CoA(4-) in the intracellular. Acetyl-CoA:acetyl-CoA C-acetyltransferase (EC 2.3.1.16, 2.3.1.9), encoded by VEJY3_17606 or VEJY3_18551 or VEJY3_20616.
- H2O + quinolinate(2-) ⇌ cis,cis-2-amino-3-(3-oxoprop-1-enyl)but-2-enedioate in the intracellular. R04293, no gene assigned.
- 2-oxoglutarate + L-tryptophan zwitterion ⇌ 3-(indol-3-yl)pyruvate + L-glutamate in the intracellular. L-Tryptophan:2-oxoglutarate aminotransferase (EC 2.6.1.27), encoded by MetaCyc_GJV8_4014_MONOMER or MetaCyc_GJV8_4666_MONOMER or MetaCyc_GJV8_2038_MONOMER.

Subsystem: Tryptophan metabolism